A KEGG organism pathway
Organism: Nocardioides panacisoli (Prokaryotes > Bacteria > Actinomycetota > Nocardioides)
Genes are placed on KEGG's reference pathway by orthology. The organism may not use every step.

[Genes]
- KUV85_08650: ATP-dependent DNA helicase UvrD2 [K03657; EC 5.6.2.4]
- KUV85_08670: ATP-dependent helicase [K03657; EC 5.6.2.4]
- pcrA (KUV85_09315): DNA helicase PcrA [K03657; EC 5.6.2.4]
- xseA (KUV85_09625): exodeoxyribonuclease VII large subunit [K03601; EC 3.1.11.6]
- KUV85_09630: exodeoxyribonuclease VII small subunit [K03602; EC 3.1.11.6]
- KUV85_05545: single-stranded DNA-binding protein [K03111]
- KUV85_13390: single-stranded DNA-binding protein [K03111]
- dnaE (KUV85_03465): DNA polymerase III subunit alpha [K02337; EC 2.7.7.7]
- dnaN (KUV85_13190): DNA polymerase III subunit beta [K02338; EC 2.7.7.7]
- KUV85_15320: DNA polymerase III subunit gamma and tau [K02343; EC 2.7.7.7]
- holA (KUV85_02880): DNA polymerase III subunit delta [K02340; EC 2.7.7.7]
- KUV85_12315: DNA polymerase III subunit delta' [K02341; EC 2.7.7.7]
- KUV85_03225: DEDD exonuclease domain-containing protein [K02342; EC 2.7.7.7]
- KUV85_13715: 3'-5' exonuclease [K02342; EC 2.7.7.7]
- ligA (KUV85_01860): NAD-dependent DNA ligase LigA [K01972; EC 6.5.1.2]

This pathway is Mismatch repair - Nocardioides panacisoli.
KEGG pathway npc03430
Class: Genetic Information Processing > Replication and repair
